Dimethylallyl diphosphate biosynthesis in Comamonas piscis

Class: Isoprenoid biosynthesis. Proteins placed by automatic annotation (unreviewed entries).

Sub-pathway: dimethylallyl diphosphate from (2E)-4-hydroxy-3-methylbutenyl diphosphate
Step 1 of 1: 4-hydroxy-3-methylbut-2-enyl diphosphate reductase (EC 1.17.7.4). Genes: ispH (HS961_07615, A0A7G5EFE2)
  isopentenyl diphosphate + 2 oxidized [2Fe-2S]-[ferredoxin] + H2O = (2E)-4-hydroxy-3-methylbut-2-enyl diphosphate + 2 reduced [2Fe-2S]-[ferredoxin] + 2 H(+) [RHEA:24488]
  dimethylallyl diphosphate + 2 oxidized [2Fe-2S]-[ferredoxin] + H2O = (2E)-4-hydroxy-3-methylbut-2-enyl diphosphate + 2 reduced [2Fe-2S]-[ferredoxin] + 2 H(+) [RHEA:24825]
